Citrate cycle (TCA cycle) - Fulvivirga lutea
KEGG pathway fuv00020
Organism: Fulvivirga lutea (Prokaryotes > Bacteria > Bacteroidota > Fulvivirga)
Projected from a reference pathway through KEGG orthologs, so not all of it need apply to this organism.
Class: Metabolism > Carbohydrate metabolism

The citrate cycle (TCA cycle, Krebs cycle) is an important aerobic pathway for the final steps of the oxidation of carbohydrates and fatty acids. The cycle starts with acetyl-CoA, the activated form of acetate, derived from glycolysis and pyruvate oxidation for carbohydrates and from beta oxidation of fatty acids. The two-carbon acetyl group in acetyl-CoA is transferred to the four-carbon compound of oxaloacetate to form the six-carbon compound of citrate. In a series of reactions two carbons in citrate are oxidized to CO2 and the reaction pathway supplies NADH for use in the oxidative phosphorylation and other metabolic processes. The pathway also supplies important precursor metabolites including 2-oxoglutarate. At the end of the cycle the remaining four-carbon part is transformed back to oxaloacetate. According to the genome sequence data, many organisms seem to lack genes for the full cycle, but contain genes for specific segments.

Citrate cycle (TCA cycle, Krebs cycle) (module M00009, complete in this genome):
1. Acetyl-CoA + Oxaloacetate <=> Citrate. Citrate + CoA <=> Acetyl-CoA + H2O + Oxaloacetate (R00351, EC 2.3.3.1). Catalysed by citrate synthase: JR347_11790.
2. Citrate <=> Isocitrate. Citrate <=> cis-Aconitate + H2O (R01325, EC 4.2.1.3). Catalysed by aconitate hydratase: JR347_11365. Then: Isocitrate <=> cis-Aconitate + H2O (R01900, EC 4.2.1.3). Catalysed by aconitate hydratase: JR347_11365. Alternatively: Citrate <=> Isocitrate (R01324, EC 4.2.1.3). Catalysed by aconitate hydratase: JR347_11365.
3. Isocitrate => 2-Oxoglutarate. Isocitrate + NADP+ <=> Oxalosuccinate + NADPH + H+ (R01899, EC 1.1.1.42). Catalysed by isocitrate dehydrogenase: JR347_05120, JR347_09305. Then: Oxalosuccinate <=> 2-Oxoglutarate + CO2 (R00268, EC 1.1.1.42). Catalysed by isocitrate dehydrogenase: JR347_05120, JR347_09305. Alternatively: Isocitrate + NADP+ <=> 2-Oxoglutarate + CO2 + NADPH + H+ (R00267, EC 1.1.1.42). Catalysed by isocitrate dehydrogenase: JR347_05120, JR347_09305.
4. 2-Oxoglutarate + Enzyme N6-(lipoyl)lysine => [Dihydrolipoyllysine-residue succinyltransferase] S-succinyldihydrolipoyllysine. 2-Oxoglutarate + Thiamin diphosphate <=> 3-Carboxy-1-hydroxypropyl-ThPP + CO2 (R00621, EC 1.2.4.2). Catalysed by 2-oxoglutarate dehydrogenase E1 component: JR347_05420. Then: 3-Carboxy-1-hydroxypropyl-ThPP + Enzyme N6-(lipoyl)lysine <=> [Dihydrolipoyllysine-residue succinyltransferase] S-succinyldihydrolipoyllysine + Thiamin diphosphate (R03316, EC 1.2.4.2). Catalysed by 2-oxoglutarate dehydrogenase E1 component: JR347_05420. Alternatively: 2-Oxoglutarate + Enzyme N6-(lipoyl)lysine <=> [Dihydrolipoyllysine-residue succinyltransferase] S-succinyldihydrolipoyllysine + CO2 (R01700, EC 1.2.4.2). Catalysed by 2-oxoglutarate dehydrogenase E1 component: JR347_05420.
5. [Dihydrolipoyllysine-residue succinyltransferase] S-succinyldihydrolipoyllysine <=> Succinyl-CoA + Enzyme N6-(dihydrolipoyl)lysine. Succinyl-CoA + Enzyme N6-(dihydrolipoyl)lysine <=> CoA + [Dihydrolipoyllysine-residue succinyltransferase] S-succinyldihydrolipoyllysine (R02570, EC 2.3.1.61). Catalysed by 2-oxoglutarate dehydrogenase E2 component (dihydrolipoamide succinyltransferase): odhB (JR347_05415), JR347_16935.
6. Enzyme N6-(dihydrolipoyl)lysine <=> Enzyme N6-(lipoyl)lysine. Enzyme N6-(dihydrolipoyl)lysine + NAD+ <=> Enzyme N6-(lipoyl)lysine + NADH + H+ (R07618, EC 1.8.1.4). Catalysed by dihydrolipoyl dehydrogenase: lpdA (JR347_05410), lpdA (JR347_05590), JR347_11195.
7. Succinyl-CoA <=> Succinate. ATP + Succinate + CoA <=> ADP + Orthophosphate + Succinyl-CoA (R00405, EC 6.2.1.5). Catalysed by succinyl-CoA synthetase alpha subunit: sucD (JR347_07835); succinyl-CoA synthetase beta subunit: sucC (JR347_14460).
8. Succinate <=> Fumarate. Quinone + Succinate <=> Hydroquinone + Fumarate (R02164, EC 1.3.5.1). Catalysed by succinate dehydrogenase flavoprotein subunit: JR347_10250; succinate dehydrogenase iron-sulfur subunit: JR347_10245; succinate dehydrogenase cytochrome b subunit: JR347_10255.
9. Fumarate <=> (S)-Malate. (S)-Malate <=> Fumarate + H2O (R01082, EC 4.2.1.2). Catalysed by fumarate hydratase, class II: fumC (JR347_04250).
10. (S)-Malate <=> Oxaloacetate. (S)-Malate + NAD+ <=> Oxaloacetate + NADH + H+ (R00342, EC 1.1.1.37). Catalysed by malate dehydrogenase: mdh (JR347_07685).

Pyruvate oxidation, pyruvate => acetyl-CoA (module M00307, complete in this genome):
1. Pyruvate + Thiamin diphosphate => 2-(alpha-Hydroxyethyl)thiamine diphosphate. Pyruvate + Thiamin diphosphate <=> 2-(alpha-Hydroxyethyl)thiamine diphosphate + CO2 (R00014, EC 1.2.4.1). Catalysed by pyruvate dehydrogenase E1 component subunit alpha: pdhA (JR347_00080); pyruvate dehydrogenase E1 component subunit beta: JR347_10320.
2. 2-(alpha-Hydroxyethyl)thiamine diphosphate + Enzyme N6-(lipoyl)lysine <=> [Dihydrolipoyllysine-residue acetyltransferase] S-acetyldihydrolipoyllysine + Thiamin diphosphate (R03270, EC 1.2.4.1). Catalysed by pyruvate dehydrogenase E1 component subunit alpha: pdhA; pyruvate dehydrogenase E1 component subunit beta: JR347_10320.
3. [Dihydrolipoyllysine-residue acetyltransferase] S-acetyldihydrolipoyllysine <=> Acetyl-CoA + Enzyme N6-(dihydrolipoyl)lysine. Acetyl-CoA + Enzyme N6-(dihydrolipoyl)lysine <=> CoA + [Dihydrolipoyllysine-residue acetyltransferase] S-acetyldihydrolipoyllysine (R02569, EC 2.3.1.12). Catalysed by pyruvate dehydrogenase E2 component (dihydrolipoyllysine-residue acetyltransferase): JR347_14945.
  Alternative to steps 1-3: Pyruvate => Acetyl-CoA. Pyruvate + CoA + NAD+ <=> Acetyl-CoA + CO2 + NADH + H+ (R00209, EC 1.2.1.104). Catalysed by pyruvate dehydrogenase E1 component subunit alpha: pdhA; pyruvate dehydrogenase E1 component subunit beta: JR347_10320; dihydrolipoyl dehydrogenase: lpdA, JR347_11195; pyruvate dehydrogenase E2 component (dihydrolipoyllysine-residue acetyltransferase): JR347_14945.
4. Enzyme N6-(dihydrolipoyl)lysine <=> Enzyme N6-(lipoyl)lysine. Reaction R07618 (lpdA, JR347_11195), as in step 6 of module M00009.

Further reactions:
  Oxaloacetate => Phosphoenolpyruvate. ATP + Oxaloacetate <=> ADP + Phosphoenolpyruvate + CO2 (R00341, EC 4.1.1.49). Catalysed by phosphoenolpyruvate carboxykinase (ATP): pckA (JR347_14240).
  Pyruvate => Oxaloacetate. ATP + Pyruvate + HCO3- <=> ADP + Orthophosphate + Oxaloacetate (R00344, EC 6.4.1.1). Catalysed by pyruvate carboxylase: JR347_09635.

Modules complete in this genome:
  Citrate cycle, first carbon oxidation, oxaloacetate => 2-oxoglutarate (M00010)
  Citrate cycle, second carbon oxidation, 2-oxoglutarate => oxaloacetate (M00011)
  Gluconeogenesis, oxaloacetate => fructose-6P (M00003)
  Citrate cycle (TCA cycle, Krebs cycle) (M00009)
  Pyruvate oxidation, pyruvate => acetyl-CoA (M00307)
